# Protein translocation > endoplasmic reticulum > GET post-translational insertion system > GET4-GET5 scaffold subcomplex

Organism: Oropetium thomaeum
Source: MapMan bin assignment (PLAZA 5.0)

Protein translocation > endoplasmic reticulum > GET post-translational insertion system > GET4-GET5 scaffold subcomplex > GET3-recruitment component GET4 (1):
Ot_Chr3_g07190

Protein translocation > endoplasmic reticulum > GET post-translational insertion system > GET4-GET5 scaffold subcomplex > component SGT2 (1):
Ot_Chr1_g24905

Identifier: 23.3.2.3
Parent bin: Protein translocation > endoplasmic reticulum > GET post-translational insertion system
Child terms with annotated genes: Protein translocation > endoplasmic reticulum > GET post-translational insertion system > GET4-GET5 scaffold subcomplex > GET3-recruitment component GET4 (1); Protein translocation > endoplasmic reticulum > GET post-translational insertion system > GET4-GET5 scaffold subcomplex > component SGT2 (1)
